A KEGG organism pathway
Organism: Acetobacterium malicum subsp. dehalogenans (Prokaryotes > Bacteria > Clostridia > Acetobacterium)
The steps and any description are KEGG's general ones. This genome's genes are matched to them by orthology.
Only part of this genome's gene assignments is listed here.

Interactions and regulation (reference wiring, genes placed by orthology):
* Key: -> activation, -| inhibition, => induced expression, =| repressed expression, --- binding, -+- dissociation, ..> indirect effect, -/- lost interaction, ... state change.
* pfkB is linked to beta-D-Fructose 1,6-bisphosphate (relation type not given)
* D-Glucose/D-Glucoside is linked to ACIUZZ_17035 [ptsG] (relation type not given)
* ACIUZZ_17035 [ptsG] is linked to D-Glucose 6-phosphate (relation type not given)

Genes:
* pfkB (ACIUZZ_01650): 1-phosphofructokinase [K00882; EC 2.7.1.56]
* ptsP (ACIUZZ_05130): phosphoenolpyruvate-protein phosphotransferase (PTS system enzyme I) [K08483; EC 2.7.3.9]
* ACIUZZ_17035: glucose PTS transporter subunit IIA [K20118; EC 2.7.1.199]

The pathway described above: Phosphotransferase system (PTS) - Acetobacterium malicum subsp. dehalogenans
KEGG pathway amaj02060
Class: Environmental Information Processing > Membrane transport
